Organism: Nonomuraea rubra. Proteins placed by automatic annotation (unreviewed entries).

Member: phosphate acyltransferase (EC 2.3.1.274). Genes: plsX (HD593_000341, A0A7X0NLF1)
  a fatty acyl-[ACP] + phosphate = an acyl phosphate + holo-[ACP] [RHEA:42292]
Other members. Genes: HD593_006746 (A0A7X0NYG6), HD593_009256 (A0A7X0U450)

Pathway: phospholipid metabolism (lipid metabolism) in Nonomuraea rubra.
